Organism: Catellatospora bangladeshensis. Proteins placed by automatic annotation (unreviewed entries).

Other members. Genes: crtB_2 (Cba03nite_63910, A0A8J3JQF8), crtB_1 (Cba03nite_31640, A0A8J3NKS3)

Pathway: phytoene biosynthesis (carotenoid biosynthesis) in Catellatospora bangladeshensis.
